Organism: Vanilla planifolia
Source: MapMan bin assignment (PLAZA 5.0)

Genes assigned to this bin (4):
HPP92_010292, HPP92_021238, HPP92_021963, HPP92_020626

MapMan bin: RNA biosynthesis > transcriptional regulation > C2C2 transcription factor superfamily > GATA trancription factor families > transcription factor (C-GATA)
Identifier: 15.5.1.3.2
Parent bin: RNA biosynthesis > transcriptional regulation > C2C2 transcription factor superfamily > GATA trancription factor families
